A KEGG organism pathway
Organism: Cellvibrio japonicus (Prokaryotes > Bacteria > other Gammaproteobacteria > Cellvibrio)
Projected from a reference pathway through KEGG orthologs, so not all of it need apply to this organism.

## Genes
* CJA_1760: putative Hsp90 protein [K04079]
* hspC2 (CJA_1092): small heat shock protein [K13993]

The pathway described above: Protein processing in endoplasmic reticulum - Cellvibrio japonicus
KEGG pathway cja04141
Class: Genetic Information Processing > Folding, sorting and degradation
